# Fatty acid degradation - Haliotis rufescens (red abalone)
KEGG pathway hrf00071
Organism: Haliotis rufescens (red abalone) (Eukaryotes > Animals > other Protostomes > Mollusks)
Projected from a reference pathway through KEGG orthologs, so not all of it need apply to this organism.
Class: Metabolism > Lipid metabolism

beta-Oxidation (module M00087, complete in this genome)
1) Palmitoyl-CoA => trans-Hexadec-2-enoyl-CoA. Palmitoyl-CoA + FAD <=> trans-Hexadec-2-enoyl-CoA + FADH2 (R01279, EC 1.3.3.6, 1.3.8.7, 1.3.8.8, 1.3.8.9). Catalysed by acyl-CoA oxidase: 124131986, 124135452, 124145041; acyl-CoA dehydrogenase: 124144636; long-chain-acyl-CoA dehydrogenase: 124136786; very long chain acyl-CoA dehydrogenase: 124145143.
2) trans-Hexadec-2-enoyl-CoA <=> (S)-3-Hydroxyhexadecanoyl-CoA. (S)-3-Hydroxyhexadecanoyl-CoA <=> trans-Hexadec-2-enoyl-CoA + H2O (R04738, EC 4.2.1.17). Catalysed by enoyl-CoA hydratase: 124119394; enoyl-CoA hydratase / 3-hydroxyacyl-CoA dehydrogenase / 3,2-trans-enoyl-CoA isomerase: 124135069; enoyl-CoA hydratase / long-chain 3-hydroxyacyl-CoA dehydrogenase: 124123593.
3) (S)-3-Hydroxyhexadecanoyl-CoA <=> 3-Oxopalmitoyl-CoA. (S)-3-Hydroxyhexadecanoyl-CoA + NAD+ <=> 3-Oxopalmitoyl-CoA + NADH + H+ (R04737, EC 1.1.1.211, 1.1.1.35). Catalysed by 3-hydroxyacyl-CoA dehydrogenase: 124122131; enoyl-CoA hydratase / 3-hydroxyacyl-CoA dehydrogenase / 3,2-trans-enoyl-CoA isomerase: 124135069; enoyl-CoA hydratase / long-chain 3-hydroxyacyl-CoA dehydrogenase: 124123593.
4) 3-Oxopalmitoyl-CoA <=> Tetradecanoyl-CoA + Acetyl-CoA. Tetradecanoyl-CoA + Acetyl-CoA <=> CoA + 3-Oxopalmitoyl-CoA (R03991, EC 2.3.1.16). Catalysed by acetyl-CoA acyltransferase 2: 124140552; acetyl-CoA acyltransferase: 124123594; acetyl-CoA acyltransferase 1: 124151145.
5) Tetradecanoyl-CoA => trans-Tetradec-2-enoyl-CoA. Tetradecanoyl-CoA + FAD <=> trans-Tetradec-2-enoyl-CoA + FADH2 (R03990, EC 1.3.3.6, 1.3.8.7, 1.3.8.8, 1.3.8.9). Catalysed by acyl-CoA oxidase: 124131986, 124135452, 124145041; acyl-CoA dehydrogenase: 124144636; long-chain-acyl-CoA dehydrogenase: 124136786; very long chain acyl-CoA dehydrogenase: 124145143.
6) trans-Tetradec-2-enoyl-CoA <=> (S)-3-Hydroxytetradecanoyl-CoA. (S)-3-Hydroxytetradecanoyl-CoA <=> trans-Tetradec-2-enoyl-CoA + H2O (R04740, EC 4.2.1.17). Catalysed by enoyl-CoA hydratase: 124119394; enoyl-CoA hydratase / 3-hydroxyacyl-CoA dehydrogenase / 3,2-trans-enoyl-CoA isomerase: 124135069; enoyl-CoA hydratase / long-chain 3-hydroxyacyl-CoA dehydrogenase: 124123593.
7) (S)-3-Hydroxytetradecanoyl-CoA <=> 3-Oxotetradecanoyl-CoA. (S)-3-Hydroxytetradecanoyl-CoA + NAD+ <=> 3-Oxotetradecanoyl-CoA + NADH (R04739, EC 1.1.1.211, 1.1.1.35). Catalysed by 3-hydroxyacyl-CoA dehydrogenase: 124122131; enoyl-CoA hydratase / 3-hydroxyacyl-CoA dehydrogenase / 3,2-trans-enoyl-CoA isomerase: 124135069; enoyl-CoA hydratase / long-chain 3-hydroxyacyl-CoA dehydrogenase: 124123593.
8) 3-Oxotetradecanoyl-CoA <=> Lauroyl-CoA + Acetyl-CoA. Lauroyl-CoA + Acetyl-CoA <=> CoA + 3-Oxotetradecanoyl-CoA (R03858, EC 2.3.1.16). Catalysed by acetyl-CoA acyltransferase 2: 124140552; acetyl-CoA acyltransferase: 124123594; acetyl-CoA acyltransferase 1: 124151145.
9) Lauroyl-CoA => 2-trans-Dodecenoyl-CoA. Lauroyl-CoA + FAD <=> 2-trans-Dodecenoyl-CoA + FADH2 (R03857, EC 1.3.3.6, 1.3.8.7, 1.3.8.8). Catalysed by acyl-CoA oxidase: 124131986, 124135452, 124145041; acyl-CoA dehydrogenase: 124144636; long-chain-acyl-CoA dehydrogenase: 124136786.
10) 2-trans-Dodecenoyl-CoA <=> (S)-3-Hydroxydodecanoyl-CoA. (S)-3-Hydroxydodecanoyl-CoA <=> 2-trans-Dodecenoyl-CoA + H2O (R04170, EC 4.2.1.17). Catalysed by enoyl-CoA hydratase: 124119394; enoyl-CoA hydratase / 3-hydroxyacyl-CoA dehydrogenase / 3,2-trans-enoyl-CoA isomerase: 124135069; enoyl-CoA hydratase / long-chain 3-hydroxyacyl-CoA dehydrogenase: 124123593.
11) (S)-3-Hydroxydodecanoyl-CoA <=> 3-Oxododecanoyl-CoA. (S)-3-Hydroxydodecanoyl-CoA + NAD+ <=> 3-Oxododecanoyl-CoA + NADH + H+ (R04741, EC 1.1.1.211, 1.1.1.35). Catalysed by 3-hydroxyacyl-CoA dehydrogenase: 124122131; enoyl-CoA hydratase / 3-hydroxyacyl-CoA dehydrogenase / 3,2-trans-enoyl-CoA isomerase: 124135069; enoyl-CoA hydratase / long-chain 3-hydroxyacyl-CoA dehydrogenase: 124123593.
12) 3-Oxododecanoyl-CoA <=> Decanoyl-CoA + Acetyl-CoA. Decanoyl-CoA + Acetyl-CoA <=> CoA + 3-Oxododecanoyl-CoA (R04742, EC 2.3.1.16). Catalysed by acetyl-CoA acyltransferase 2: 124140552; acetyl-CoA acyltransferase: 124123594; acetyl-CoA acyltransferase 1: 124151145.
13) Decanoyl-CoA => trans-Dec-2-enoyl-CoA. Decanoyl-CoA + FAD <=> trans-Dec-2-enoyl-CoA + FADH2 (R04754, EC 1.3.3.6, 1.3.8.7, 1.3.8.8). Catalysed by acyl-CoA oxidase: 124131986, 124135452, 124145041; acyl-CoA dehydrogenase: 124144636; long-chain-acyl-CoA dehydrogenase: 124136786.
14) trans-Dec-2-enoyl-CoA <=> (S)-Hydroxydecanoyl-CoA. (S)-Hydroxydecanoyl-CoA <=> trans-Dec-2-enoyl-CoA + H2O (R04744, EC 4.2.1.17). Catalysed by enoyl-CoA hydratase: 124119394; enoyl-CoA hydratase / 3-hydroxyacyl-CoA dehydrogenase / 3,2-trans-enoyl-CoA isomerase: 124135069; enoyl-CoA hydratase / long-chain 3-hydroxyacyl-CoA dehydrogenase: 124123593.
15) (S)-Hydroxydecanoyl-CoA <=> 3-Oxodecanoyl-CoA. (S)-Hydroxydecanoyl-CoA + NAD+ <=> 3-Oxodecanoyl-CoA + NADH + H+ (R04743, EC 1.1.1.211, 1.1.1.35). Catalysed by 3-hydroxyacyl-CoA dehydrogenase: 124122131; enoyl-CoA hydratase / 3-hydroxyacyl-CoA dehydrogenase / 3,2-trans-enoyl-CoA isomerase: 124135069; enoyl-CoA hydratase / long-chain 3-hydroxyacyl-CoA dehydrogenase: 124123593.
16) 3-Oxodecanoyl-CoA <=> Octanoyl-CoA + Acetyl-CoA. Octanoyl-CoA + Acetyl-CoA <=> CoA + 3-Oxodecanoyl-CoA (R03778, EC 2.3.1.16). Catalysed by acetyl-CoA acyltransferase 2: 124140552; acetyl-CoA acyltransferase: 124123594; acetyl-CoA acyltransferase 1: 124151145.
17) Octanoyl-CoA => trans-Oct-2-enoyl-CoA. Octanoyl-CoA + FAD <=> trans-Oct-2-enoyl-CoA + FADH2 (R03777, EC 1.3.3.6, 1.3.8.7, 1.3.8.8). Catalysed by acyl-CoA oxidase: 124131986, 124135452, 124145041; acyl-CoA dehydrogenase: 124144636; long-chain-acyl-CoA dehydrogenase: 124136786.
18) trans-Oct-2-enoyl-CoA <=> (S)-3-Hydroxyoctanoyl-CoA. (S)-3-Hydroxyoctanoyl-CoA <=> trans-Oct-2-enoyl-CoA + H2O (R04746, EC 4.2.1.17). Catalysed by enoyl-CoA hydratase: 124119394; enoyl-CoA hydratase / 3-hydroxyacyl-CoA dehydrogenase / 3,2-trans-enoyl-CoA isomerase: 124135069; enoyl-CoA hydratase / long-chain 3-hydroxyacyl-CoA dehydrogenase: 124123593.
19) (S)-3-Hydroxyoctanoyl-CoA <=> 3-Oxooctanoyl-CoA. (S)-3-Hydroxyoctanoyl-CoA + NAD+ <=> 3-Oxooctanoyl-CoA + NADH + H+ (R04745, EC 1.1.1.211, 1.1.1.35). Catalysed by 3-hydroxyacyl-CoA dehydrogenase: 124122131; enoyl-CoA hydratase / 3-hydroxyacyl-CoA dehydrogenase / 3,2-trans-enoyl-CoA isomerase: 124135069; enoyl-CoA hydratase / long-chain 3-hydroxyacyl-CoA dehydrogenase: 124123593.
20) 3-Oxooctanoyl-CoA <=> Hexanoyl-CoA + Acetyl-CoA. Hexanoyl-CoA + Acetyl-CoA <=> CoA + 3-Oxooctanoyl-CoA (R04747, EC 2.3.1.16). Catalysed by acetyl-CoA acyltransferase 2: 124140552; acetyl-CoA acyltransferase: 124123594; acetyl-CoA acyltransferase 1: 124151145.
21) Hexanoyl-CoA => trans-Hex-2-enoyl-CoA. Hexanoyl-CoA + FAD <=> trans-Hex-2-enoyl-CoA + FADH2 (R04751, EC 1.3.3.6, 1.3.8.1, 1.3.8.5, 1.3.8.7, 1.3.8.8). Catalysed by acyl-CoA oxidase: 124131986, 124135452, 124145041; butyryl-CoA dehydrogenase: 124124730; acyl-CoA dehydrogenase: 124144636; long-chain-acyl-CoA dehydrogenase: 124136786; short-chain 2-methylacyl-CoA dehydrogenase: 124138069.
22) trans-Hex-2-enoyl-CoA <=> (S)-Hydroxyhexanoyl-CoA. (S)-Hydroxyhexanoyl-CoA <=> trans-Hex-2-enoyl-CoA + H2O (R04749, EC 4.2.1.17). Catalysed by enoyl-CoA hydratase: 124119394; enoyl-CoA hydratase / 3-hydroxyacyl-CoA dehydrogenase / 3,2-trans-enoyl-CoA isomerase: 124135069; enoyl-CoA hydratase / long-chain 3-hydroxyacyl-CoA dehydrogenase: 124123593.
23) (S)-Hydroxyhexanoyl-CoA <=> 3-Oxohexanoyl-CoA. (S)-Hydroxyhexanoyl-CoA + NAD+ <=> 3-Oxohexanoyl-CoA + NADH + H+ (R04748, EC 1.1.1.211, 1.1.1.35). Catalysed by 3-hydroxyacyl-CoA dehydrogenase: 124122131; enoyl-CoA hydratase / 3-hydroxyacyl-CoA dehydrogenase / 3,2-trans-enoyl-CoA isomerase: 124135069; enoyl-CoA hydratase / long-chain 3-hydroxyacyl-CoA dehydrogenase: 124123593.
24) 3-Oxohexanoyl-CoA <=> Butanoyl-CoA + Acetyl-CoA. Acetyl-CoA + Butanoyl-CoA <=> CoA + 3-Oxohexanoyl-CoA (R01177, EC 2.3.1.16, 2.3.1.9). Catalysed by acetyl-CoA C-acetyltransferase: 124111262, 124122719; acetyl-CoA acyltransferase 2: 124140552; acetyl-CoA acyltransferase: 124123594; acetyl-CoA acyltransferase 1: 124151145.
25) Butanoyl-CoA => Crotonoyl-CoA. Butanoyl-CoA + FAD <=> FADH2 + Crotonoyl-CoA (R01175, EC 1.3.3.6, 1.3.8.1, 1.3.8.7). Catalysed by acyl-CoA oxidase: 124131986, 124135452, 124145041; butyryl-CoA dehydrogenase: 124124730; acyl-CoA dehydrogenase: 124144636; short-chain 2-methylacyl-CoA dehydrogenase: 124138069.
26) Crotonoyl-CoA <=> (S)-3-Hydroxybutanoyl-CoA. (S)-3-Hydroxybutanoyl-CoA <=> Crotonoyl-CoA + H2O (R03026, EC 4.2.1.17). Catalysed by enoyl-CoA hydratase: 124119394; enoyl-CoA hydratase / 3-hydroxyacyl-CoA dehydrogenase / 3,2-trans-enoyl-CoA isomerase: 124135069; enoyl-CoA hydratase / long-chain 3-hydroxyacyl-CoA dehydrogenase: 124123593.
27) (S)-3-Hydroxybutanoyl-CoA <=> Acetoacetyl-CoA. (S)-3-Hydroxybutanoyl-CoA + NAD+ <=> Acetoacetyl-CoA + NADH + H+ (R01975, EC 1.1.1.35). Catalysed by 3-hydroxyacyl-CoA dehydrogenase: 124122131; enoyl-CoA hydratase / 3-hydroxyacyl-CoA dehydrogenase / 3,2-trans-enoyl-CoA isomerase: 124135069.
28) Acetoacetyl-CoA <=> Acetyl-CoA. 2 Acetyl-CoA <=> CoA + Acetoacetyl-CoA (R00238, EC 2.3.1.16, 2.3.1.9). Catalysed by acetyl-CoA C-acetyltransferase: 124111262, 124122719; acetyl-CoA acyltransferase 2: 124140552; acetyl-CoA acyltransferase: 124123594; acetyl-CoA acyltransferase 1: 124151145.

Further reactions
* Hexadecanoic acid <=> Palmitoyl-CoA. ATP + Hexadecanoic acid + CoA <=> AMP + Palmitoyl-CoA + Diphosphate (R01280, EC 6.2.1.3). Catalysed by long-chain-fatty-acid---CoA ligase: 124126555, 124144543, 124144544, 124148562, 124151755; long-chain-fatty-acid---CoA ligase: 124136897.
* L-Palmitoylcarnitine => Palmitoyl-CoA. Palmitoyl-CoA + L-Carnitine <=> CoA + L-Palmitoylcarnitine (R01923, EC 2.3.1.21). Catalysed by carnitine O-palmitoyltransferase 1, liver isoform: 124115676, 124131198; carnitine O-palmitoyltransferase 2: 124146142.
* Glutaryl-CoA => Crotonoyl-CoA. Glutaryl-CoA + FAD <=> FADH2 + Crotonoyl-CoA + CO2 (R02487, EC 1.3.8.6). Catalysed by glutaryl-CoA dehydrogenase: 124114803.
* cis,cis-3,6-Dodecadienoyl-CoA <=> trans,cis-Lauro-2,6-dienoyl-CoA (R04756, EC 5.3.3.8). Catalysed by enoyl-CoA hydratase / 3-hydroxyacyl-CoA dehydrogenase / 3,2-trans-enoyl-CoA isomerase: 124135069; Delta3-Delta2-enoyl-CoA isomerase: 124112228.
* Primary alcohol <=> Aldehyde. Primary alcohol + NAD+ <=> Aldehyde + NADH + H+ (R00623, EC 1.1.1.1). Catalysed by S-(hydroxymethyl)glutathione dehydrogenase / alcohol dehydrogenase: 124110833.
* Aldehyde <=> Fatty acid. Aldehyde + NAD+ + H2O <=> Fatty acid + NADH + H+ (R00631, EC 1.2.1.3). Catalysed by aldehyde dehydrogenase (NAD+): 124122857, 124147017, 124149938; aldehyde dehydrogenase family 9 member A1: 124146729; aldehyde dehydrogenase family 7 member A1: 124113398.
* Fatty acid => omega-Hydroxy fatty acid. Fatty acid + Oxygen + [Reduced NADPH---hemoprotein reductase] <=> omega-Hydroxy fatty acid + [Oxidized NADPH---hemoprotein reductase] + H2O (R01348, EC 1.14.14.80). Catalysed by long-chain fatty acid omega-monooxygenase: 124115847, 124116310, 124131950, 124135569, 124140770.

Modules complete in this genome
* beta-Oxidation, acyl-CoA synthesis (M00086)
* beta-Oxidation (M00087)
